Gluconeogenesis in Streptomyces avermitilis MA-4680 = NBRC 14893

Class: Carbohydrate biosynthesis. Proteins placed by automatic annotation (unreviewed entries).

Member: fructose-bisphosphatase (EC 3.1.3.11). Genes: glpX (SAVERM_3215, Q82IE3)
  beta-D-fructose 1,6-bisphosphate + H2O = beta-D-fructose 6-phosphate + phosphate [RHEA:11064]
